# Streptomycin biosynthesis - Stenotrophomonas forensis
KEGG pathway sfoe00521
Organism: Stenotrophomonas forensis (Prokaryotes > Bacteria > other Gammaproteobacteria > Stenotrophomonas)
Projected from a reference pathway through KEGG orthologs, so not all of it need apply to this organism.
Only part of this genome's gene assignments is listed here.
Class: Metabolism > Biosynthesis of other secondary metabolites

[dTDP-L-Rha biosynthesis, Glc-1P => dTDP-L-Rha (module M00793, complete in this genome)]
Step 1: D-Glucose 1-phosphate => dTDP-glucose. dTTP + D-Glucose 1-phosphate <=> Diphosphate + dTDP-glucose (R02328, EC 2.7.7.24). Catalysed by glucose-1-phosphate thymidylyltransferase: rfbA (K5L94_02590).
Step 2: dTDP-glucose => dTDP-4-oxo-6-deoxy-D-glucose. dTDP-glucose <=> dTDP-4-oxo-6-deoxy-D-glucose + H2O (R06513, EC 4.2.1.46). Catalysed by dTDP-glucose 4,6-dehydratase: rfbB (K5L94_02585).
Step 3: dTDP-4-oxo-6-deoxy-D-glucose <=> dTDP-4-dehydro-beta-L-rhamnose (R06514, EC 5.1.3.13). Catalysed by dTDP-4-dehydrorhamnose 3,5-epimerase: rfbC (K5L94_02595).
Step 4: dTDP-4-dehydro-beta-L-rhamnose => dTDP-L-rhamnose. dTDP-L-rhamnose + NADP+ <=> dTDP-4-dehydro-beta-L-rhamnose + NADPH + H+ (R02777, EC 1.1.1.133). Catalysed by dTDP-4-dehydrorhamnose reductase: rfbD (K5L94_02600).

[Further reactions]
* D-Glucose 1-phosphate <=> D-Glucose 6-phosphate (R08639, EC 5.4.2.2). Catalysed by phosphomannomutase / phosphoglucomutase: K5L94_02570.

[Modules complete in this genome]
* dTDP-L-Rha biosynthesis, Glc-1P => dTDP-L-Rha (M00793)
